Organism: Geodermatophilus dictyosporus. Proteins placed by automatic annotation (unreviewed entries).

Sub-pathway: CoA from (R)-pantothenate
Step 1 of 5: pantothenate kinase (EC 2.7.1.33). Genes: coaA (SAMN05660464_1101, A0A1I5JX25), coaX (SAMN05660464_2400, A0A1I5NAT7)
  (R)-pantothenate + ATP = (R)-4'-phosphopantothenate + ADP + H(+) [RHEA:16373]
Step 3 of 5: phosphopantothenoylcysteine decarboxylase (EC 4.1.1.36); phosphopantothenate--cysteine ligase (CTP) (EC 6.3.2.5). Genes: coaBC (SAMN05660464_3076, A0A1I5Q0R6)
  N-[(R)-4-phosphopantothenoyl]-L-cysteine + H(+) = (R)-4'-phosphopantetheine + CO2 [RHEA:16793]
  (R)-4'-phosphopantothenate + L-cysteine + CTP = N-[(R)-4-phosphopantothenoyl]-L-cysteine + CMP + diphosphate + H(+) [RHEA:19397]
Step 4 of 5: pantetheine-phosphate adenylyltransferase (EC 2.7.7.3). Genes: coaD (SAMN05660464_1342, A0A1I5KQ07)
  (R)-4'-phosphopantetheine + ATP + H(+) = 3'-dephospho-CoA + diphosphate [RHEA:19801]
Step 5 of 5: dephospho-CoA kinase (EC 2.7.1.24). Genes: coaE (SAMN05660464_2999, A0A1I5PW45)
  3'-dephospho-CoA + ATP = ADP + CoA + H(+) [RHEA:18245]

Pathway: coenzyme A biosynthesis (cofactor biosynthesis) in Geodermatophilus dictyosporus.
